L-tryptophan biosynthesis in Pseudothauera nasutitermitis

Class: Amino-acid biosynthesis. Proteins placed by automatic annotation (unreviewed entries).

Sub-pathway: L-tryptophan from chorismate
Step 1 of 5: anthranilate synthase (EC 4.1.3.27). Genes: trpE (E6C76_14100, A0A4S4AUR6)
  chorismate + L-glutamine = anthranilate + pyruvate + L-glutamate + H(+) [RHEA:21732]
Step 2 of 5: anthranilate phosphoribosyltransferase (EC 2.4.2.18). Genes: trpD (E6C76_13960, A0A4S4AUP8)
  N-(5-phospho-beta-D-ribosyl)anthranilate + diphosphate = 5-phospho-alpha-D-ribose 1-diphosphate + anthranilate [RHEA:11768]
Step 3 of 5: phosphoribosylanthranilate isomerase (EC 5.3.1.24). Genes: trpF (E6C76_00235, A0A4S4B2T3)
  N-(5-phospho-beta-D-ribosyl)anthranilate = 1-(2-carboxyphenylamino)-1-deoxy-D-ribulose 5-phosphate [RHEA:21540]
Step 4 of 5: indole-3-glycerol-phosphate synthase (EC 4.1.1.48). Genes: trpC (E6C76_13955, A0A4S4AUV4)
  1-(2-carboxyphenylamino)-1-deoxy-D-ribulose 5-phosphate + H(+) = (1S,2R)-1-C-(indol-3-yl)glycerol 3-phosphate + CO2 + H2O [RHEA:23476]
Step 5 of 5: tryptophan synthase (EC 4.2.1.20). Genes: trpB (E6C76_14690, A0A4S4AUZ6), trpB (E6C76_00240, A0A4S4B2J0), trpA (E6C76_00245, A0A4S4B3N3)
  (1S,2R)-1-C-(indol-3-yl)glycerol 3-phosphate + L-serine = D-glyceraldehyde 3-phosphate + L-tryptophan + H2O [RHEA:10532]
